DUMP biosynthesis in Flagellimonas nanhaiensis

Class: Pyrimidine metabolism. Proteins placed by automatic annotation (unreviewed entries).

Sub-pathway: dUMP from dCTP (dUTP route)
Step 2 of 2: dUTP diphosphatase (EC 3.6.1.23). Genes: dut (DX873_10955, A0A371JQS7)
  dUTP + H2O = dUMP + diphosphate + H(+) [RHEA:10248]
